3-deoxy-D-manno-octulosonate biosynthesis in Pseudomonas palleroniana

Class: Carbohydrate biosynthesis. Proteins placed by automatic annotation (unreviewed entries).

Sub-pathway: 3-deoxy-D-manno-octulosonate from D-ribulose 5-phosphate
Step 2 of 3: 3-deoxy-8-phosphooctulonate synthase (EC 2.5.1.55). Genes: kdsA (C9383_00845, A0A1H5HFT9)
  D-arabinose 5-phosphate + phosphoenolpyruvate + H2O = 3-deoxy-alpha-D-manno-2-octulosonate-8-phosphate + phosphate [RHEA:14053]
